Adenosylcobalamin biosynthesis in Aeromicrobium chenweiae

Class: Cofactor biosynthesis. Proteins placed by automatic annotation (unreviewed entries).

Sub-pathway: cob(II)yrinate a,c-diamide from precorrin-2 (aerobic route)
Step 9 of 10: hydrogenobyrinic acid a,c-diamide synthase (glutamine-hydrolyzing) (EC 6.3.5.9). Genes: cobB (C3E78_16270, A0A2S0WQR8)
  hydrogenobyrinate + 2 L-glutamine + 2 ATP + 2 H2O = hydrogenobyrinate a,c-diamide + 2 L-glutamate + 2 ADP + 2 phosphate + 2 H(+) [RHEA:12544]

Sub-pathway: adenosylcobalamin from cob(II)yrinate a,c-diamide
Step 2 of 7: corrinoid adenosyltransferase (EC 2.5.1.17). Genes: C3E78_12410 (A0A2S0WNR1)
  2 cob(II)alamin + reduced [electron-transfer flavoprotein] + 2 ATP = 2 adenosylcob(III)alamin + 2 triphosphate + oxidized [electron-transfer flavoprotein] + 3 H(+) [RHEA:28671]
  2 cob(II)yrinate a,c diamide + reduced [electron-transfer flavoprotein] + 2 ATP = 2 adenosylcob(III)yrinate a,c-diamide + 2 triphosphate + oxidized [electron-transfer flavoprotein] + 3 H(+) [RHEA:11528]
Step 5 of 7: adenosylcobinamide-phosphate guanylyltransferase (EC 2.7.7.62); adenosylcobinamide kinase (EC 2.7.1.156). Genes: C3E78_16305 (A0A2S0WQQ1)
  adenosylcob(III)inamide phosphate + GTP + H(+) = adenosylcob(III)inamide-GDP + diphosphate [RHEA:22712]
  adenosylcob(III)inamide + ATP = adenosylcob(III)inamide phosphate + ADP + H(+) [RHEA:15769]
  adenosylcob(III)inamide + GTP = adenosylcob(III)inamide phosphate + GDP + H(+) [RHEA:15765]
Step 7 of 7: adenosylcobinamide-GDP ribazoletransferase (EC 2.7.8.26). Genes: cobS (C3E78_11640, A0A2S0WS54)
  alpha-ribazole + adenosylcob(III)inamide-GDP = adenosylcob(III)alamin + GMP + H(+) [RHEA:16049]
  alpha-ribazole 5'-phosphate + adenosylcob(III)inamide-GDP = adenosylcob(III)alamin 5'-phosphate + GMP + H(+) [RHEA:23560]

Not placed at a step:
Other members. Genes: C3E78_16210 (A0A2S0WQK4), C3E78_16315 (A0A2S0WQM7), C3E78_16255 (A0A2S0WQP4), cobQ (C3E78_16320, A0A2S0WQS8), C3E78_16205 (A0A2S0WQU2), cobD (C3E78_16310, A0A2S0WQW1), cobM (C3E78_16250, A0A2S0WSJ4)
